ENSOARG00020014480
Organism: Ovis aries

Ligands in cell-cell communication lists:
APOE (Apolipoprotein E): listed by ConnectomeDB2025; inferred from the human pair; PMID 30333625
ENSOARG00020031512: listed by ConnectomeDB2025; inferred from the human pair; PMID 19283782
LGALS8: listed by ConnectomeDB2025; inferred from the human pair; PMID 38232701